# Galactose metabolism - Leminorella richardii
KEGG pathway lri00052
Organism: Leminorella richardii (Prokaryotes > Bacteria > Enterobacteria > Leminorella)
The steps and any description are KEGG's general ones. This genome's genes are matched to them by orthology.
Class: Metabolism > Carbohydrate metabolism

[Galactose degradation, Leloir pathway, galactose => alpha-D-glucose-1P (module M00632, complete in this genome)]
(1) D-Galactose <=> alpha-D-Galactose (R10619, EC 5.1.3.3). Catalysed by aldose 1-epimerase: NCTC12151_00816, galM (NCTC12151_02166).
(2) alpha-D-Galactose => alpha-D-Galactose 1-phosphate. ATP + alpha-D-Galactose <=> ADP + alpha-D-Galactose 1-phosphate (R01092, EC 2.7.1.6). Catalysed by galactokinase: galK (NCTC12151_02165).
(3) alpha-D-Galactose 1-phosphate + UDP-glucose <=> UDP-alpha-D-galactose + D-Glucose 1-phosphate. UDP-glucose + alpha-D-Galactose 1-phosphate <=> D-Glucose 1-phosphate + UDP-alpha-D-galactose (R00955, EC 2.7.7.12). Catalysed by UDPglucose--hexose-1-phosphate uridylyltransferase: galT (NCTC12151_02163).
(4) UDP-alpha-D-galactose <=> UDP-glucose. UDP-glucose <=> UDP-alpha-D-galactose (R00291, EC 5.1.3.2). Catalysed by UDP-glucose 4-epimerase: galE_3 (NCTC12151_02162).

[Galactonate degradation, De Ley-Doudoroff pathway, galactonate => glycerate-3P (module M00552, complete in this genome)]
(1) D-Galactonate => 2-Dehydro-3-deoxy-D-galactonate. D-Galactonate <=> 2-Dehydro-3-deoxy-D-galactonate + H2O (R03033, EC 4.2.1.6). Catalysed by galactonate dehydratase: dgoD_1 (NCTC12151_00914).
(2) 2-Dehydro-3-deoxy-D-galactonate => 2-Dehydro-3-deoxy-6-phospho-D-galactonate. ATP + 2-Dehydro-3-deoxy-D-galactonate <=> ADP + 2-Dehydro-3-deoxy-6-phospho-D-galactonate (R03387, EC 2.7.1.58). Catalysed by 2-dehydro-3-deoxygalactonokinase: NCTC12151_00069, NCTC12151_00912.
(3) 2-Dehydro-3-deoxy-6-phospho-D-galactonate => D-Glyceraldehyde 3-phosphate. 2-Dehydro-3-deoxy-6-phospho-D-galactonate <=> Pyruvate + D-Glyceraldehyde 3-phosphate (R01064, EC 4.1.2.21). Catalysed by 2-dehydro-3-deoxyphosphogalactonate aldolase: dgoA_1 (NCTC12151_00070), dgoA_2 (NCTC12151_00913).
(4) D-Glyceraldehyde 3-phosphate => 3-Phospho-D-glyceroyl phosphate. D-Glyceraldehyde 3-phosphate + Orthophosphate + NAD+ <=> 3-Phospho-D-glyceroyl phosphate + NADH + H+ (R01061, EC 1.2.1.12). Catalysed by glyceraldehyde 3-phosphate dehydrogenase (phosphorylating): gapA (NCTC12151_01454).
(5) 3-Phospho-D-glyceroyl phosphate => 3-Phospho-D-glycerate. ATP + 3-Phospho-D-glycerate <=> ADP + 3-Phospho-D-glyceroyl phosphate (R01512, EC 2.7.2.3). Catalysed by phosphoglycerate kinase: pgk (NCTC12151_00535).

[Further reactions]
D-Tagatose 6-phosphate <=> D-Tagatose 1,6-bisphosphate. D-Tagatose 6-phosphate + ATP <=> D-Tagatose 1,6-bisphosphate + ADP (R03236, EC 2.7.1.11). Catalysed by 6-phosphofructokinase 1: pfkA (NCTC12151_00158).
D-Tagatose 6-phosphate <=> D-Tagatose 1,6-bisphosphate. CTP + D-Tagatose 6-phosphate <=> CDP + D-Tagatose 1,6-bisphosphate (R03237, EC 2.7.1.11). Catalysed by 6-phosphofructokinase 1: pfkA.
D-Tagatose 6-phosphate <=> D-Tagatose 1,6-bisphosphate. UTP + D-Tagatose 6-phosphate <=> UDP + D-Tagatose 1,6-bisphosphate (R03238, EC 2.7.1.11). Catalysed by 6-phosphofructokinase 1: pfkA.
D-Tagatose 6-phosphate <=> D-Tagatose 1,6-bisphosphate. ITP + D-Tagatose 6-phosphate <=> IDP + D-Tagatose 1,6-bisphosphate (R03239, EC 2.7.1.11). Catalysed by 6-phosphofructokinase 1: pfkA.
D-Galactose <=> D-Tagatose (R13545, EC 5.3.1.4). Catalysed by L-arabinose isomerase: araA (NCTC12151_02342).
D-Glucose 1-phosphate <=> UDP-glucose. UTP + D-Glucose 1-phosphate <=> Diphosphate + UDP-glucose (R00289, EC 2.7.7.9). Catalysed by UTP--glucose-1-phosphate uridylyltransferase: galU (NCTC12151_01468).
D-Glucose 1-phosphate <=> alpha-D-Glucose 6-phosphate (R00959, EC 5.4.2.2). Catalysed by phosphoglucomutase: pgm (NCTC12151_02203).

[Modules complete in this genome]
Galactonate degradation, De Ley-Doudoroff pathway, galactonate => glycerate-3P (M00552)
Galactose degradation, Leloir pathway, galactose => alpha-D-glucose-1P (M00632)
UDP-Gal biosynthesis, Gal => UDP-Gal (M00554)
